Pentose phosphate pathway in Gordonia alkanivorans CGMCC 6845

Class: Carbohydrate degradation. Proteins placed by automatic annotation (unreviewed entries).

Sub-pathway: D-glyceraldehyde 3-phosphate and beta-D-fructose 6-phosphate from D-ribose 5-phosphate and D-xylulose 5-phosphate (non-oxidative stage)
Step 2 of 3: transaldolase (EC 2.2.1.2). Genes: tal (V525_13170, W9DDE7)
  D-sedoheptulose 7-phosphate + D-glyceraldehyde 3-phosphate = D-erythrose 4-phosphate + beta-D-fructose 6-phosphate [RHEA:17053]

Sub-pathway: D-ribulose 5-phosphate from D-glucose 6-phosphate (oxidative stage)
Step 1 of 3: glucose-6-phosphate dehydrogenase (NADP(+)) (EC 1.1.1.49); glucose-6-phosphate dehydrogenase [NAD(P)(+)] (EC 1.1.1.363). Genes: zwf (V525_13165, W9DAK2)
  D-glucose 6-phosphate + NADP(+) = 6-phospho-D-glucono-1,5-lactone + NADPH + H(+) [RHEA:15841]
Step 2 of 3: 6-phosphogluconolactonase (EC 3.1.1.31). Genes: pgl (V525_13155, W9DIQ1)
  6-phospho-D-glucono-1,5-lactone + H2O = 6-phospho-D-gluconate + H(+) [RHEA:12556]
Step 3 of 3: phosphogluconate dehydrogenase (NADP(+)-dependent, decarboxylating) (EC 1.1.1.44). Genes: V525_18140 (W9DG62)
  6-phospho-D-gluconate + NADP(+) = D-ribulose 5-phosphate + CO2 + NADPH [RHEA:10116]
